Organism: Thiothrix eikelboomii. Proteins placed by automatic annotation (unreviewed entries).

Sub-pathway: L-alanine and anthranilate from L-kynurenine
Step 1 of 1: kynureninase (EC 3.7.1.3). Genes: kynU (SAMN02745130_03433, A0A1T4XTI5)
  L-kynurenine + H2O = anthranilate + L-alanine + H(+) [RHEA:16813]
  3-hydroxy-L-kynurenine + H2O = 3-hydroxyanthranilate + L-alanine + H(+) [RHEA:25143]

Pathway: L-kynurenine degradation (amino-acid degradation) in Thiothrix eikelboomii.
